UDP-alpha-D-glucuronate biosynthesis in Aquicoccus porphyridii

Class: Nucleotide-sugar biosynthesis. Proteins placed by automatic annotation (unreviewed entries).

Sub-pathway: UDP-alpha-D-glucuronate from UDP-alpha-D-glucose
Step 1 of 1: UDP-glucose 6-dehydrogenase (EC 1.1.1.22). Genes: FLO80_19160 (A0A5A9YY85), FLO80_13390 (A0A5A9Z839)
  UDP-alpha-D-glucose + 2 NAD(+) + H2O = UDP-alpha-D-glucuronate + 2 NADH + 3 H(+) [RHEA:23596]
